Organism: Candidatus Xenolissoclinum pacificiensis L6. Proteins placed by automatic annotation (unreviewed entries).

Sub-pathway: heme O from protoheme
Step 1 of 1: heme o synthase (EC 2.5.1.141). Genes: cyoE (P857_57, W2V1E5)
  heme b + (2E,6E)-farnesyl diphosphate + H2O = Fe(II)-heme o + diphosphate [RHEA:28070]

Pathway: heme O biosynthesis (porphyrin-containing compound metabolism) in Candidatus Xenolissoclinum pacificiensis L6.
